N-acetylneuraminate metabolism in Streptomyces piniterrae

Class: Amino-sugar metabolism. Proteins placed by automatic annotation (unreviewed entries).

Member: N-acylneuraminate cytidylyltransferase (EC 2.7.7.43). Genes: FCH28_18185 (A0A4U0NFZ3)
  an N-acylneuraminate + CTP = a CMP-N-acyl-beta-neuraminate + diphosphate [RHEA:11344]
